L-tyrosine biosynthesis in Schinkia azotoformans LMG 9581

Class: Amino-acid biosynthesis. Proteins placed by automatic annotation (unreviewed entries).

Sub-pathway: (4-hydroxyphenyl)pyruvate from prephenate (NAD(+) route)
Step 1 of 1: prephenate dehydrogenase (EC 1.3.1.12). Genes: BAZO_09281 (K6DGW7)
  prephenate + NAD(+) = 3-(4-hydroxyphenyl)pyruvate + CO2 + NADH [RHEA:13869]
